L-kynurenine degradation in Niveibacterium umoris

Class: Amino-acid degradation. Proteins placed by automatic annotation (unreviewed entries).

Sub-pathway: L-alanine and anthranilate from L-kynurenine
Step 1 of 1: kynureninase (EC 3.7.1.3). Genes: kynU (GGR36_001668, A0A840BHB9)
  3-hydroxy-L-kynurenine + H2O = 3-hydroxyanthranilate + L-alanine + H(+) [RHEA:25143]
  L-kynurenine + H2O = anthranilate + L-alanine + H(+) [RHEA:16813]
